MapMan bin: Coenzyme metabolism > chlorophyll metabolism > chlorophyll biosynthesis > Mg-protoporphyrin IX O-methyltransferase (CHLM)
Species: Manihot esculenta
Database: MapMan bin assignment (MapMan store resource 540)
Identifier: 7.13.1.2
Parent bin: Coenzyme metabolism > chlorophyll metabolism > chlorophyll biosynthesis

Genes assigned to this bin (1):
- LOC110616782 (magnesium protoporphyrin IX methyltransferase, chloroplastic)
